indole-3-acetate activation I

Organism: Salvia miltiorrhiza Bunge
Source: RedsageCyc enzyme list, placed on PMN pathways by enzyme name (computationally predicted pathway/genome database)

Identifier: PWY-1822
Synonyms: IAA biosynthesis from amide-conjugates; IAA biosynthesis from conjugates; IAA deconjugation; indole-3-acetic acid biosynthesis from conjugates; indole-3-acetic acid biosynthesis from amide-conjugates; IAA activation I
Pathway class: Metabolite Activation
Evidence in the reference record: experimental
References: PMID 7792599, 10072397

Summary (from the reference record of this pathway):
In addition to de novo synthesis, IAA could be released from its conjugates. In Arabidopsis, the naturally occurring IAA amide conjugates, IAA-leu and IAA-ala have been reported hydrolyzed to release free IAA.

Reactions in order:
1. indole-3-acetyl-L-leucine + H2O => (indol-3-yl)acetate + L-leucine (EC 3.5.1; RXN-2982)
   enzyme: indole-3-acetyl-L-leucine hydrolase, encoded by SMIL_00016749
2. indole-3-acetyl-L-alanine + H2O => (indol-3-yl)acetate + L-alanine (EC 3.5.1; RXN-2981)
   enzyme: indole-3-acetyl-L-alanine hydrolase, encoded by SMIL_00014533

Genes (2): SMIL_00016749, SMIL_00014533
